# Protein export - Bipolaris oryzae
KEGG pathway bor03060
Organism: Bipolaris oryzae (Eukaryotes > Fungi > Ascomycetes > Dothideomycetes)
Derived from the reference map by orthology, which does not show that the pathway is active here.
Class: Genetic Information Processing > Folding, sorting and degradation

The protein export is the active transport of proteins from the cytoplasm to the exterior of the cell, or to the periplasmic compartment in Gram-negative bacteria. The sec dependent pathway is the general protein export system that transports newly synthesized proteins into or across the cell membrane. The translocation channel is formed from a conserved trimeric membrane protein complex, called the Sec61/SecY complex. The twin-arginine translocation (Tat) pathway is another protein transport system that transports folded proteins in bacteria, archaea, and chloroplasts. Many Tat systems comprise three functionally different membrane proteins, TatA, TatB, and TatC, but TatA and TatE seem to have overlapping functions, with TatA having by far the more important role.

## Genes
* COCMIDRAFT_97272: hypothetical protein [K03217]
* COCMIDRAFT_7982: hypothetical protein [K03106; EC 3.6.5.4]
* COCMIDRAFT_1341: hypothetical protein [K10956]
* COCMIDRAFT_3940: hypothetical protein [K07342]
* COCMIDRAFT_37540: hypothetical protein [K12275]
* COCMIDRAFT_94982: hypothetical protein [K09540]
* COCMIDRAFT_103260: hypothetical protein [K09490; EC 5.6.1.10]
* COCMIDRAFT_79500: hypothetical protein [K03104]
* COCMIDRAFT_3096: hypothetical protein [K03108]
* COCMIDRAFT_38684: hypothetical protein [K03107]
* COCMIDRAFT_95046: hypothetical protein [K03105]
* COCMIDRAFT_107539: hypothetical protein [K12272]
* COCMIDRAFT_100490: hypothetical protein [K01551; EC 7.3.2.7, 7.3.-.-]
* COCMIDRAFT_28726: hypothetical protein [K23387]
* COCMIDRAFT_7856: hypothetical protein [K23388]
* COCMIDRAFT_1255: hypothetical protein [K22384]
* COCMIDRAFT_82022: hypothetical protein [K22386]
* COCMIDRAFT_8304: hypothetical protein [K27164]
* COCMIDRAFT_9747: hypothetical protein [K27165]
* COCMIDRAFT_7832: hypothetical protein [K12946; EC 3.4.-.-]
* COCMIDRAFT_105535: hypothetical protein [K12948; EC 3.4.-.-]
* COCMIDRAFT_5774: hypothetical protein [K13280; EC 3.4.21.89]
* COCMIDRAFT_2271: hypothetical protein [K09647; EC 3.4.21.-]
* COCMIDRAFT_93828: hypothetical protein [K09648; EC 3.4.21.-]
